Na+-translocating Fd:NADH oxidoreductase in Saliniradius amylolyticus HMF8227

Genome GCF_003143555.1 (Gammaproteobacteria); 6 of 6 orthologous groups present.

- RnfA, Na+-translocating ferredoxin:NAD+ oxidoreductase RNF, RnfA subunit (COG4657; EC 7.2.1.2): HMF8227_RS04700 (WP_109339083.1, 193 aa)
  2 reduced [2Fe-2S]-[ferredoxin] + Na(+)(in) + NAD(+) + H(+) = 2 oxidized [2Fe-2S]-[ferredoxin] + Na(+)(out) + NADH
- RnfB, Na+-translocating ferredoxin:NAD+ oxidoreductase RNF, RnfB subunit (COG2878; EC 7.2.1.2): HMF8227_RS04695 (WP_109339082.1, 186 aa)
  2 reduced [2Fe-2S]-[ferredoxin] + Na(+)(in) + NAD(+) + H(+) = 2 oxidized [2Fe-2S]-[ferredoxin] + Na(+)(out) + NADH
- RnfC, Na+-translocating ferredoxin:NAD+ oxidoreductase  RNF, RnfC subunit (COG4656; EC 7.2.1.2): HMF8227_RS04690 (WP_109339081.1, 689 aa)
  2 reduced [2Fe-2S]-[ferredoxin] + Na(+)(in) + NAD(+) + H(+) = 2 oxidized [2Fe-2S]-[ferredoxin] + Na(+)(out) + NADH
- RnfD, Na+-translocating ferredoxin:NAD+ oxidoreductase  RNF, RnfD subunit (COG4658; EC 7.2.1.2): HMF8227_RS04685 (WP_109339080.1, 352 aa)
  2 reduced [2Fe-2S]-[ferredoxin] + Na(+)(in) + NAD(+) + H(+) = 2 oxidized [2Fe-2S]-[ferredoxin] + Na(+)(out) + NADH
- RnfE, Na+-translocating ferredoxin:NAD+ oxidoreductase  RNF, RnfE subunit (COG4660; EC 7.2.1.2): HMF8227_RS04675 (WP_109339078.1, 232 aa)
  2 reduced [2Fe-2S]-[ferredoxin] + Na(+)(in) + NAD(+) + H(+) = 2 oxidized [2Fe-2S]-[ferredoxin] + Na(+)(out) + NADH
- RnfG, Na+-translocating ferredoxin:NAD+ oxidoreductase RNF, RnfG subunit (COG4659; EC 7.2.1.2): HMF8227_RS04680 (WP_109339079.1, 213 aa)
  2 reduced [2Fe-2S]-[ferredoxin] + Na(+)(in) + NAD(+) + H(+) = 2 oxidized [2Fe-2S]-[ferredoxin] + Na(+)(out) + NADH
